Glycerophospholipid metabolism - Pseudomonas putida DOT-T1E
KEGG pathway ppx00564
Organism: Pseudomonas putida DOT-T1E (Prokaryotes > Bacteria > other Gammaproteobacteria > Pseudomonas)
Genes are placed on KEGG's reference pathway by orthology. The organism may not use every step.
Class: Metabolism > Lipid metabolism

## Phosphatidylethanolamine (PE) biosynthesis, PA => PS => PE (module M00093, complete in this genome)
1. Phosphatidate => CDP-diacylglycerol. CTP + Phosphatidate <=> Diphosphate + CDP-diacylglycerol (R01799, EC 2.7.7.41). Catalysed by phosphatidate cytidylyltransferase: cdsA (T1E_2570).
2. CDP-diacylglycerol => Phosphatidylserine. CDP-diacylglycerol + L-Serine <=> CMP + Phosphatidylserine (R01800, EC 2.7.8.8). Catalysed by CDP-diacylglycerol---serine O-phosphatidyltransferase: pssA (T1E_1757); CDP-diacylglycerol---serine O-phosphatidyltransferase: T1E_2133.
3. Phosphatidylserine => Phosphatidylethanolamine. Phosphatidylserine <=> Phosphatidylethanolamine + CO2 (R02055, EC 4.1.1.65). Catalysed by phosphatidylserine decarboxylase: psd (T1E_0612).

## Further reactions
* 1,2-Diacyl-sn-glycerol => Phosphatidate. ATP + 1,2-Diacyl-sn-glycerol <=> ADP + Phosphatidate (R02240, EC 2.7.1.107). Catalysed by diacylglycerol kinase (ATP): dgkA (T1E_4987).
* sn-Glycero-3-phosphocholine => sn-Glycerol 3-phosphate + Choline. sn-Glycero-3-phosphocholine + H2O <=> Choline + sn-Glycerol 3-phosphate (R01030, EC 3.1.4.46). Catalysed by glycerophosphoryl diester phosphodiesterase: yqiK (T1E_1227).
* sn-Glycerol 3-phosphate <=> Glycerone phosphate. sn-Glycerol 3-phosphate + NAD+ <=> Glycerone phosphate + NADH + H+ (R00842, EC 1.1.1.94). Catalysed by glycerol-3-phosphate dehydrogenase (NAD(P)+): gpsA (T1E_2378).
* 1-Acyl-sn-glycerol 3-phosphate => Phosphatidate. Phosphatidate + CoA <=> 1-Acyl-sn-glycerol 3-phosphate + Acyl-CoA (R02241, EC 2.3.1.51). Catalysed by 1-acyl-sn-glycerol-3-phosphate acyltransferase: T1E_0884, plsC (T1E_0943).
* sn-Glycerol 3-phosphate <=> Glycerone phosphate. sn-Glycerol 3-phosphate + NADP+ <=> Glycerone phosphate + NADPH + H+ (R00844, EC 1.1.1.94). Catalysed by glycerol-3-phosphate dehydrogenase (NAD(P)+): gpsA.
* sn-Glycerol 3-phosphate => 1-Acyl-sn-glycerol 3-phosphate. sn-Glycerol 3-phosphate + Acyl-CoA <=> 1-Acyl-sn-glycerol 3-phosphate + CoA (R00851, EC 2.3.1.15). Catalysed by glycerol-3-phosphate O-acyltransferase: T1E_4781.
* sn-Glycerol 3-phosphate => 1-Acyl-sn-glycerol 3-phosphate. Acyl phosphate + sn-Glycerol 3-phosphate <=> 1-Acyl-sn-glycerol 3-phosphate + Orthophosphate (R12241, EC 2.3.1.275). Catalysed by acyl phosphate:glycerol-3-phosphate acyltransferase: T1E_2162.
* Ethanolamine <=> Acetaldehyde. Ethanolamine <=> Acetaldehyde + Ammonia (R00749, EC 4.3.1.7). Catalysed by ethanolamine ammonia-lyase large subunit: eutB (T1E_4520); ethanolamine ammonia-lyase small subunit: T1E_4519.
* sn-Glycero-3-phosphoethanolamine => Ethanolamine + sn-Glycerol 3-phosphate. sn-Glycero-3-phosphoethanolamine + H2O <=> Ethanolamine + sn-Glycerol 3-phosphate (R01470, EC 3.1.4.46). Catalysed by glycerophosphoryl diester phosphodiesterase: yqiK.
* CDP-diacylglycerol => Phosphatidylglycerophosphate. CDP-diacylglycerol + sn-Glycerol 3-phosphate <=> CMP + Phosphatidylglycerophosphate (R01801, EC 2.7.8.5). Catalysed by CDP-diacylglycerol---glycerol-3-phosphate 3-phosphatidyltransferase: pgsA (T1E_0039).
* Phosphatidylglycerophosphate => Phosphatidylglycerol. Phosphatidylglycerophosphate + H2O <=> Phosphatidylglycerol + Orthophosphate (R02029, EC 3.1.3.27). Catalysed by phosphatidylglycerophosphatase A: pgpA (T1E_3523).
* Phosphatidylglycerol => Cardiolipin. 2 Phosphatidylglycerol <=> Cardiolipin + Glycerol (R07390, EC 2.7.8.-). Catalysed by cardiolipin synthase A/B: T1E_3948, ybhO (T1E_5611).
* Phosphatidylglycerol => Cardiolipin. Phosphatidylglycerol + Phosphatidylethanolamine <=> Cardiolipin + Ethanolamine (R11062, EC 2.7.8.-). Catalysed by cardiolipin synthase C: ymdC (T1E_2787).

## Modules complete in this genome
* Phosphatidylethanolamine (PE) biosynthesis, PA => PS => PE (M00093)
